Organism: Homo sapiens

Components:
1. DNAJC8 (DnaJ homolog subfamily C member 8, UniProt O75937)
2. TRIM21 (E3 ubiquitin-protein ligase TRIM21, UniProt P19474)
3. MFAP1 (Microfibrillar-associated protein 1, UniProt P55081)
4. RBM6 (RNA-binding protein 6, UniProt P78332)
5. RBM10 (RNA-binding protein 10, UniProt P98175)
6. CCAR1 (Cell division cycle and apoptosis regulator protein 1, UniProt Q8IX12)
7. AGGF1 (Angiogenic factor with G patch and FHA domains 1, UniProt Q8N302)
8. PPIL4 (Peptidyl-prolyl cis-trans isomerase-like 4, UniProt Q8WUA2)
9. PCNP (PEST proteolytic signal-containing nuclear protein, UniProt Q8WW12)
10. RBM33 (RNA-binding protein 33, UniProt Q96EV2)
11. RBM17 (Splicing factor 45, UniProt Q96I25)
12. UIMC1 (BRCA1-A complex subunit RAP80, UniProt Q96RL1)
13. TRIR (Protein TRIR, UniProt Q9BQ61)
14. NSRP1 (Nuclear speckle splicing regulatory protein 1, UniProt Q9H0G5)
15. PLAAT2 (Phospholipase A and acyltransferase 2, UniProt Q9NWW9)
16. SCAF8 (SR-related and CTD-associated factor 8, UniProt Q9UPN6)

hu.MAP: huMAP3_11912.1
Evidence: machine learning method evidence used in automatic assertion (ECO:0008004)

Complex: Predicted complex AGGF1-CCAR1-DNAJC8-MFAP1 and others
Complex Portal accession: CPX-15912